# Col1a1
Organism: Rattus norvegicus
Protein name: Collagen alpha-1(I) chain

Receptors in cell-cell communication lists:
1. Cd44 (CD44 antigen): listed by ConnectomeDB2025; inferred from the human pair; PMID 1730778
2. Ddr1 (Epithelial discoidin domain-containing receptor 1): listed by ConnectomeDB2025; inferred from the human pair; PMID 16440311, 9659899, 9659900
3. Ddr2: listed by ConnectomeDB2025; inferred from the human pair; PMID 12611880, 9659899, 9659900
4. Gp6: listed by ConnectomeDB2025; inferred from the human pair; PMID 10961879
5. Itga1 (Integrin alpha-1): listed by ConnectomeDB2025; inferred from the human pair; PMID 16043429
6. Itga11: listed by ConnectomeDB2025; inferred from the human pair; PMID 10464311
7. Itga2: listed by ConnectomeDB2025; inferred from the human pair; PMID 16043429, 33026975, 7688313
8. Itgav: listed by ConnectomeDB2025; inferred from the human pair; PMID 1693626
9. Itgb1 (Integrin beta-1): listed by ConnectomeDB2025; inferred from the human pair; PMID 10464311, 31987794
10. Lair1 (Leukocyte-associated immunoglobulin-like receptor 1): listed by ConnectomeDB2025; inferred from the human pair; PMID 16754721
11. Oscar: listed by ConnectomeDB2025; inferred from the human pair; PMID 21841309